Galactose metabolism in Botrytis tulipae

Class: Carbohydrate metabolism. Proteins placed by automatic annotation (unreviewed entries).

Member: galactokinase (EC 2.7.1.6). Genes: BTUL_0004g00320 (A0A4Z1F4W6)
  alpha-D-galactose + ATP = alpha-D-galactose 1-phosphate + ADP + H(+) [RHEA:13553]
Member: UDP-glucose--hexose-1-phosphate uridylyltransferase (EC 2.7.7.12). Genes: BTUL_0111g00100 (A0A4Z1EIS4)
  alpha-D-galactose 1-phosphate + UDP-alpha-D-glucose = alpha-D-glucose 1-phosphate + UDP-alpha-D-galactose [RHEA:13989]
Member: UDP-glucose 4-epimerase (EC 5.1.3.2). Genes: BTUL_0045g00160 (A0A4Z1ERS0)
  UDP-alpha-D-glucose = UDP-alpha-D-galactose [RHEA:22168]
Other members. Genes: BTUL_0008g00670 (A0A4Z1F7H6)
